EMBL GEMs Roseovarius tolerans DSM 11457: Valine, leucine and isoleucine degradation
Organism: Roseovarius tolerans DSM 11457
4 reactions and 3 genes.
The model file names no subsystems; reactions are grouped by the subsystem or pathway that their identifiers have in BiGG, VMH, KEGG or MetaCyc, so a group may be only a fragment of its pathway.

- H2O + 2-Methylprop-2-enoyl-CoA -> (S)-3-Hydroxyisobutyryl-CoA in the cytosol. 3-hydroxyacyl-CoA dehydratase (3-hydroxyisobutyryl-CoA) (mitochondria) (EC 4.2.1.17), no gene assigned.
- H2O + Trans-2-Methylbut-2-enoyl-CoA <-> (S)-3-Hydroxy-2-methylbutyryl-CoA in the cytosol. 2 Methylprop 2 enoyl CoA  2 Methylbut 2 enoyl CoA (EC 4.2.1.17), encoded by WP_074784296.1 or WP_074785960.1.
- NAD+ + (S)-3-Hydroxy-2-methylbutyryl-CoA <-> H+ + NADH + 2-Methyl-3-acetoacetyl-CoA in the cytosol. 3 hydroxyacyl CoA dehydrogenase  2 Methylacetoacetyl CoA (EC 1.1.1.35), no gene assigned.
- CoA + 2-Methyl-3-acetoacetyl-CoA -> Acetyl-CoA + Propanoyl-CoA in the cytosol. 2-Methylacetyl-CoA thiolase (EC 2.3.1.9), encoded by WP_074785544.1.